One subsystem of EMBL GEMs Alkalibacterium pelagium DSM 19183, a genome-scale metabolic model of Alkalibacterium pelagium DSM 19183: 6 reactions and 6 genes.
The model file names no subsystems; reactions are grouped by the subsystem or pathway that their identifiers have in BiGG, VMH, KEGG or MetaCyc, so a group may be only a fragment of its pathway.

1. Beta-glucosidase, EC 3.2.1.74
   H2O + Cellobiose → 2 D-Glucose  (cytosol)
   Genes: WP_091479691.1

2. Beta-glucoside kinase
   ATP + H2O + Cellobiose → ADP + D-Glucose 6-phosphate + D-Glucose + H+  (cytosol)
   Genes: WP_091478313.1

3. Beta-fructofuranosidase
   H2O + Alpha,alpha'-Trehalose 6-phosphate → D-Fructose + D-Glucose 6-phosphate  (cytosol)
   Genes: WP_091480132.1

4. Maltose 6  phosphate glucosidase, EC 3.2.1.122
   H2O + Maltose 6'-phosphate → D-Glucose 6-phosphate + D-Glucose  (cytosol)
   Genes: WP_091480132.1

5. Alpha glucosidase, EC 3.2.1.20
   H2O + Maltose → 2 D-Glucose  (cytosol)
   Genes: WP_091480154.1 or WP_091480166.1

6. Maltose phosphorylase, EC 2.4.1.8
   Maltose + Phosphate → D-Glucose + Beta D Glucose 1 phosphate  (cytosol)
   Genes: WP_091480171.1

Subsystem: Starch and sucrose metabolism